Pathway: Polycomb repressive complex - Octopus sinensis (East Asian common octopus)
KEGG pathway osn03083
Organism: Octopus sinensis (East Asian common octopus) (Eukaryotes > Animals > other Protostomes > Mollusks)
Genes are placed on KEGG's reference pathway by orthology. The organism may not use every step.
Class: Genetic Information Processing > Chromosome

Genes
* 115219651: histone-lysine N-methyltransferase EZH2 isoform X1 [K11430; EC 2.1.1.356]
* 115215613: polycomb protein EED [K11462]
* 115210380: polycomb protein suz12-A isoform X1 [K11463]
* 115223241: histone-binding protein RBBP4 isoform X1 [K10752]
* 115214816: metal-response element-binding transcription factor 2 isoform X1 [K11485]
* 115211137: zinc finger protein AEBP2 isoform X1 [K17452]
* 115208907: protein Jumonji isoform X2 [K11478]
* 115217036: ubiquitin carboxyl-terminal hydrolase calypso isoform X1 [K08588; EC 3.4.19.12]
* 115212925: UDP-N-acetylglucosamine--peptide N-acetylglucosaminyltransferase 110 kDa subunit isoform X3 [K09667; EC 2.4.1.255]
* 115210383: LOW QUALITY PROTEIN: host cell factor 1-like [K14966]
* 115217000: transcriptional repressor protein YY1 isoform X2 [K09201]
* 115221117: mucin-3A [K23219]
* 115220838: forkhead box protein K1 isoform X1 [K09404]
* 115232139: E3 ubiquitin-protein ligase RING2-A [K10695; EC 2.3.2.27]
* 115214949: polycomb complex protein BMI-1 isoform X1 [K11459]
* 115215012: polycomb complex protein BMI-1-like [K11459]
* 115224747: polyhomeotic-like protein 2 isoform X1 [K11458]
* 115222105: sex comb on midleg-like protein 2 isoform X1 [K11461]
* 115224213: ubiquitin-conjugating enzyme E2-17 kDa [K06689; EC 2.3.2.23]
* 115229357: ubiquitin-conjugating enzyme E2 11-like [K06689; EC 2.3.2.23]
* 115223207: ubiquitin carboxyl-terminal hydrolase 45 isoform X1 [K11844; EC 3.4.19.12]
* 115226994: YY1-associated factor 2 [K11468]
* 115219185: polycomb group RING finger protein 1-like isoform X2 [K11487]
* 115222653: lysine-specific demethylase 2A isoform X1 [K10276; EC 1.14.11.27]
* 115211812: S-phase kinase-associated protein 1 [K03094]
* 115212392: ubiquitin carboxyl-terminal hydrolase 7 isoform X1 [K11838; EC 3.4.19.12]
* 115219897: polycomb group RING finger protein 3-like isoform X1 [K11488]
* 115214767: casein kinase II subunit beta isoform X3 [K03115]
* 115231477: casein kinase II subunit beta-like [K03115]
* 115224708: mucin-6 isoform X1 [K23214]
* 115211780: DDB1- and CUL4-associated factor 7 [K11805]
* 115215774: testis-expressed protein 10 [K14827]
* 115222459: LOW QUALITY PROTEIN: histone lysine acetyltransferase CREBBP-like [K04498; EC 2.3.1.48]
* 115209915: transcription factor Dp-1 isoform X1 [K04683]
* 115222535: protein max [K04453]
* 115229045: uncharacterized protein LOC115229045 [K04453]
* 115219031: lethal(3)malignant brain tumor-like protein 1 isoform X1 [K24387]
* 115229732: WD repeat-containing protein 5-like [K14963]
* 115232613: WD repeat-containing protein 5 isoform X1 [K14963]
* 115226524: histone deacetylase 2 isoform X1 [K06067; EC 3.5.1.98]
